# Mannose type O-glycan biosynthesis - Subtercola endophyticus
KEGG pathway suba00515
Organism: Subtercola endophyticus (Prokaryotes > Bacteria > Actinomycetota > Subtercola)
Projected from a reference pathway through KEGG orthologs, so not all of it need apply to this organism.
Class: Metabolism > Glycan biosynthesis and metabolism

[Reactions]
* Dolichyl phosphate D-mannose + [Protein]-L-serine => (Man)1 (Ser/Thr)1. Dolichyl phosphate D-mannose + [Protein]-L-serine <=> Dolichyl phosphate + G13027 (R07620, EC 2.4.1.109). Catalysed by dolichyl-phosphate-mannose-protein mannosyltransferase: LQ955_02855.
